Organism: Quercus lobata
Source: MapMan bin assignment (PLAZA 5.0)

Receptor complex (2):
COI1, LOC115991631

MapMan bin: Phytohormone action > jasmonic acid > perception and signal transduction
Identifier: 11.7.2
Parent bin: Phytohormone action > jasmonic acid
Child terms with annotated genes: Phytohormone action > jasmonic acid > perception and signal transduction > receptor complex (2)
